EMBL GEMs Sinomicrobium oceani CGMCC 1 12145: Reactions with no subsystem
Organism: Sinomicrobium oceani CGMCC 1 12145
21 reactions and 18 genes.

1. Alcohol dehydrogenase (propanol), EC 1.1.1.202
   NAD+ + 1-Propanol ⇌ H+ + NADH + Propanal  (cytosol)
   Genes: WP_072316465.1

2. Arsenate reductase (thioredoxin), EC 1.20.4.4
   Arsenate + Reduced thioredoxin → Arsenite + H2O + Oxidized thioredoxin  (cytosol)
   Genes: WP_072317472.1

3. Oxygen Independent coproporphyrinogen-III oxidase
   2 S-Adenosyl-L-methionine + Coproporphyrinogen III + 2 NADPH + 2 Ferredoxin (oxidized form 4:2) → 2 CO2 + 2 5'-Deoxyadenosine + 2 H+ + 2 L-Methionine + 2 NADP+ + Protoporphyrinogen IX + 2 Ferredoxin (reduced form 4:2)  (cytosol)
   Genes: WP_072316434.1

4. Biomass reaction
   0.000215957 10-Formyltetrahydrofolate + 0.497466 L-Alanine + 0.000215957 S-Adenosyl-L-methionine + 0.286451 L-Arginine + 0.233442 L-Asparagine + 0.233442 L-Aspartate + 52.4155 ATP + 0.00504062 Calcium + 0.00504062 Chloride + 0.000557809 CoA + 9.68419e-05 Co2+ + 0.129292 CTP + 0.000686609 Cu2+ + 0.0886878 L-Cysteine + 0.0253397 DATP + 0.0261638 DCTP + 0.0261638 DGTP + 0.0253397 DTTP + 0.000215957 FAD + 0.00650293 Fe2+ + 0.00756142 Fe3+ + 0.254849 L-Glutamine + 0.254849 L-Glutamate + 0.59329 Glycine + 0.208303 GTP + 47.0666 H2O + 0.0917461 L-Histidine + 0.281354 L-Isoleucine + 0.189029 Potassium + 0.436303 L-Leucine + 0.332324 L-Lysine + 0.148832 L-Methionine + 0.00840103 Magnesium + 0.000215957 5,10-Methylenetetrahydrofolate + 0.000669178 Mn2+ + 9.68419e-05 Menaquinol 8 + 0.00177318 NAD+ + 0.000432883 NADP+ + 0.179414 L-Phenylalanine + 0.214074 L-Proline + 0.000215957 Pyridoxal 5'-phosphate + 0.000215957 Riboflavin + 0.208977 L-Serine + 0.004201 Sulfate + 0.000215957 5,6,7,8-Tetrahydrofolate + 0.000215957 Thiamine diphosphate + 0.245675 L-Threonine + 0.0550478 L-Tryptophan + 0.133541 L-Tyrosine + 0.0968419 Undecaprenyl-diphospho-N-acetylmuramoyl-(N-acetylglucosamine)-L-ala-D-glu-meso-2,6-diaminopimeloyl-D-ala-D-ala + 0.139553 UTP + 0.409798 L-Valine + 0.000330231 Zinc → 52.2462 ADP + 52.2462 H+ + 52.242 Phosphate + 0.749462 Diphosphate  (cytosol)

5. CYSS2, EC 2.5.1.47
   O-Acetyl-L-serine + Thiosulfate → Acetate + S-Sulfo-L-cysteine  (cytosol)
   Genes: WP_072317947.1

6. Cysteine transaminase irreversible, EC 2.6.1.3
   L-Glutamate + Mercaptopyruvate → 2-Oxoglutarate + L-Cysteine  (cytosol)
   Genes: WP_072319045.1

7. 3 hydroxyacyl CoA dehydratase  3 hydroxydodecanoyl CoA
   (S)-3-Hydroxydodecanoyl-CoA ⇌ H2O + Trans Dodec 2 enoyl CoA  (cytosol)
   Genes: WP_072316250.1

8. Glutathione peroxidase
   Oxidized glutathione + 2 H2O ⇌ 2 Reduced glutathione + Hydrogen peroxide  (extracellular space)
   Genes: WP_072315518.1

9. 3 hydroxyacyl CoA dehydrogenase  acetoacetyl CoA
   Acetoacetyl-CoA + H+ + NADH ⇌ NAD+ + S 3 Hydroxybutyryl CoA  (cytosol)
   Genes: WP_072316940.1 or WP_072316990.1

10. 3 hydroxyacyl CoA dehydratase  3 hydroxybutanoyl CoA
   S 3 Hydroxybutyryl CoA ⇌ Crotonoyl-CoA + H2O  (cytosol)
   Genes: WP_072316250.1

11. Hydroxymethylglutaryl CoA synthase (ir), EC 2.3.3.10
   Acetoacetyl-CoA + Acetyl-CoA + H2O → CoA + H+ + Hydroxymethylglutaryl CoA  (cytosol)

12. Hydroxymethylglutaryl CoA reductase (ir), EC 1.1.1.34
   2 H+ + 2 NADPH + Hydroxymethylglutaryl CoA → CoA + 2 NADP+ + R Mevalonate  (cytosol)
   Genes: WP_072318975.1

13. IMP cyclohydrolase, EC 3.5.4.10
   5-Formamido-1-(5-phospho-D-ribosyl)imidazole-4-carboxamide → H2O + IMP  (cytosol)
   Genes: WP_072318943.1

14. Acetohydroxy acid isomeroreductase, EC 1.1.1.86
   (S)-2-Acetolactate + H+ + NADPH → (R)-2,3-Dihydroxy-3-methylbutanoate + NADP+  (cytosol)
   Genes: WP_072316946.1

15. Nicotinate phosphoribosyltransferase
   Nicotinate D-ribonucleotide + Diphosphate ⇌ H+ + Nicotinate + 5-Phospho-alpha-D-ribose 1-diphosphate  (cytosol)
   Genes: WP_072316241.1

16. Phosphoglycerate kinase
   3-Phospho-D-glyceroyl phosphate + ADP ⇌ 3-Phospho-D-glycerate + ATP  (cytosol)
   Genes: WP_072318155.1

17. Phosphoglycerate mutase, EC 5.4.2.12
   3-Phospho-D-glycerate ⇌ D-Glycerate 2-phosphate  (cytosol)
   Genes: WP_072316059.1

18. Xylose isomerase, EC 5.3.1.5
   D-Fructose → D-Glucose  (cytosol)
   Genes: WP_072318898.1

19. Cystathionine g lyase
   H2O + L Cystathionine → 2-Oxobutanoate + L-Cysteine + Ammonium  (cytosol)
   Genes: WP_072316831.1

20. Cystathionine b lyase
   H2O + L Cystathionine → L-Homocysteine + Ammonium + Pyruvate  (cytosol)
   Genes: WP_072315515.1

21. Cystathionine b synthase
   L-Homocysteine + L-Serine → H2O + L Cystathionine  (cytosol)